Organism: Streptococcus pneumoniae D39
Source: SPNE373153Cyc 17.0 (computationally predicted pathway/genome database)

Reactions in order:
1. L-valine + 2-oxoglutarate <=> L-glutamate + 3-methyl-2-oxobutanoate (EC 2.6.1.42)
   enzyme: branched-chain amino acid aminotransferase, encoded by ilvE (SPD_0749); located in cytoplasm
2. H+ + 3-methyl-2-oxobutanoate => isobutanal + CO2 (EC 4.1.1.72)
   enzyme: α-ketoisovalerate decarboxylase, encoded by ilvB (SPD_0404); located in cytoplasm; evidence: computational, PMID 15189570
3. H+ + isobutanal + NADH => isobutanol + NAD+ (EC 1.1.1.1)
   enzyme: zinc-containing alcohol dehydrogenase, encoded by SPD_1865; located in cytoplasm
   enzyme: bifunctional acetaldehyde-CoA/alcohol dehydrogenase, encoded by SPD_1834; located in cytoplasm
   enzyme: alcohol dehydrogenase, encoded by SPD_0265; located in cytoplasm
   enzyme: iron-containing alcohol dehydrogenase, encoded by SPD_1985; located in cytoplasm

Genes (6): ilvE, ilvB, SPD_1865, SPD_1834, SPD_0265, SPD_1985

Pathway name: valine degradation II

Identifier: PWY-5057
Synonyms: Ehrlich pathway
Pathway class: Valine Degradation
Evidence: computational
